MapMan bin: Protein biosynthesis > ribosome biogenesis > large ribosomal subunit (LSU) > LSU proteome > component RPL27a
Species: Amborella trichopoda
Database: MapMan bin assignment (PLAZA 5.0)
Identifier: 17.1.2.1.28
Parent bin: Protein biosynthesis > ribosome biogenesis > large ribosomal subunit (LSU) > LSU proteome

Genes assigned to this bin (2):
- ATR0012G038
- ATR0757G196
